Organism: Sesamum indicum

Inferred computationally, by protein orthology, from the curated rice pathway; names of forms and residue numbers follow that pathway's proteins.

Steps (the source gives no order; links and order are inferred where one step's product is used by another):

1. FAD+propionyl-CoA->FADH2+Aacrylyl-CoA
Inputs: FAD + PROP-CoA
Outputs: FADH2 + acryloyl-CoA
Compartment: mitochondrial matrix
Enzyme or catalyst: acyl-CoA dehydrogenase, oxidoreductase activity, acting on the CH-CH group of donors (EC 1.3)
Where:
  PROP-CoA = propionyl-CoA(4-)
  acyl-CoA dehydrogenase = any of ACX2, SIN_1011073
Next: step 2

2. acrylyl-CoA+H2O->3-hydroxypropionyl-CoA
Inputs: acryloyl-CoA + H2O
Outputs: 3-hydroxypropionyl-CoA
Compartment: mitochondrial matrix
Enzyme or catalyst: SIN_1013492, enoyl-CoA hydratase activity (EC 4.2.1.17)
Where:
  3-hydroxypropionyl-CoA = 3-hydroxypropanoyl-CoA

Participating genes (3): ACX2, SIN_1011073, SIN_1013492

Pathway: Beta-alanine biosynthesis II
Plant Reactome R-SIN-1119445; GO: obsolete beta-alanine biosynthetic process via 3-hydroxypropionate (GO:0033395)

Parent pathway: Amino acid biosynthesis